Pathway: Fluorobenzoate degradation - Skermanella rosea
KEGG pathway sroe00364
Organism: Skermanella rosea (Prokaryotes > Bacteria > Alphaproteobacteria > Skermanella)
Projected from a reference pathway through KEGG orthologs, so not all of it need apply to this organism.
Class: Metabolism > Xenobiotics biodegradation and metabolism

## Reactions
  Bromoxynil => 3,5-Dibromo-4-hydroxybenzamide. Bromoxynil + H2O <=> 3,5-Dibromo-4-hydroxybenzamide (R07780, EC 4.2.1.84). Catalysed by nitrile hydratase subunit alpha: nthA (JL101_018385); nitrile hydratase subunit beta: nthB (JL101_018390).
  2-Fluorobenzoate => 2-Fluorocyclohexadiene-cis,cis-1,2-diol-1-carboxylate. 2-Fluorobenzoate + NADH + H+ + Oxygen <=> 2-Fluorocyclohexadiene-cis,cis-1,2-diol-1-carboxylate + NAD+ (R08100, EC 1.14.12.10). Catalysed by benzoate/toluate 1,2-dioxygenase subunit alpha: benA (JL101_026005); benzoate/toluate 1,2-dioxygenase subunit beta: benB (JL101_026010); benzoate/toluate 1,2-dioxygenase reductase component: JL101_026015.
  2-Fluorobenzoate => 6-Fluorocyclohexadiene-cis,cis-1,2-diol-1-carboxylate. 2-Fluorobenzoate + NADH + H+ + Oxygen <=> 6-Fluorocyclohexadiene-cis,cis-1,2-diol-1-carboxylate + NAD+ (R08101, EC 1.14.12.10). Catalysed by benzoate/toluate 1,2-dioxygenase subunit alpha: benA; benzoate/toluate 1,2-dioxygenase subunit beta: benB; benzoate/toluate 1,2-dioxygenase reductase component: JL101_026015.
  3-Fluorocatechol => 2-Fluoro-cis,cis-muconate. 3-Fluorocatechol + Oxygen <=> 2-Fluoro-cis,cis-muconate (R08114, EC 1.13.11.1). Catalysed by catechol 1,2-dioxygenase: catA (JL101_026000).
  4-Fluorocatechol => 3-Fluoro-cis,cis-muconate. 4-Fluorocatechol + Oxygen <=> 3-Fluoro-cis,cis-muconate (R08115, EC 1.13.11.1). Catalysed by catechol 1,2-dioxygenase: catA.
  3-Fluorobenzoate => 3-Fluorocyclohexadiene-cis,cis-1,2-diol-1-carboxylate. 3-Fluorobenzoate + NADH + Oxygen + H+ <=> 3-Fluorocyclohexadiene-cis,cis-1,2-diol-1-carboxylate + NAD+ (R08108, EC 1.14.12.10). Catalysed by benzoate/toluate 1,2-dioxygenase subunit alpha: benA; benzoate/toluate 1,2-dioxygenase subunit beta: benB; benzoate/toluate 1,2-dioxygenase reductase component: JL101_026015.
  3-Fluorocyclohexadiene-cis,cis-1,2-diol-1-carboxylate => 3-Fluorocatechol. 3-Fluorocyclohexadiene-cis,cis-1,2-diol-1-carboxylate + NAD+ <=> 3-Fluorocatechol + NADH + CO2 + H+ (R08111, EC 1.3.1.25). Catalysed by dihydroxycyclohexadiene carboxylate dehydrogenase: JL101_026020.
  3-Fluorobenzoate => 5-Fluorocyclohexadiene-cis,cis-1,2-diol-1-carboxylate. 3-Fluorobenzoate + NADH + H+ + Oxygen <=> 5-Fluorocyclohexadiene-cis,cis-1,2-diol-1-carboxylate + NAD+ (R08109, EC 1.14.12.10). Catalysed by benzoate/toluate 1,2-dioxygenase subunit alpha: benA; benzoate/toluate 1,2-dioxygenase subunit beta: benB; benzoate/toluate 1,2-dioxygenase reductase component: JL101_026015.
  5-Fluorocyclohexadiene-cis,cis-1,2-diol-1-carboxylate => 4-Fluorocatechol. 5-Fluorocyclohexadiene-cis,cis-1,2-diol-1-carboxylate + NAD+ <=> 4-Fluorocatechol + NADH + CO2 + H+ (R08112, EC 1.3.1.25). Catalysed by dihydroxycyclohexadiene carboxylate dehydrogenase: JL101_026020.
  4-Fluorobenzoate => 4-Fluorocyclohexadiene-cis,cis-1,2-diol-1-carboxylate. 4-Fluorobenzoate + NADH + H+ + Oxygen <=> 4-Fluorocyclohexadiene-cis,cis-1,2-diol-1-carboxylate + NAD+ (R08110, EC 1.14.12.10). Catalysed by benzoate/toluate 1,2-dioxygenase subunit alpha: benA; benzoate/toluate 1,2-dioxygenase subunit beta: benB; benzoate/toluate 1,2-dioxygenase reductase component: JL101_026015.
  4-Fluorocyclohexadiene-cis,cis-1,2-diol-1-carboxylate => 4-Fluorocatechol. 4-Fluorocyclohexadiene-cis,cis-1,2-diol-1-carboxylate + NAD+ <=> 4-Fluorocatechol + NADH + CO2 + H+ (R08113, EC 1.3.1.25). Catalysed by dihydroxycyclohexadiene carboxylate dehydrogenase: JL101_026020.
